Tetrahydrofolate biosynthesis in Kwoniella heveanensis BCC8398

Class: Cofactor biosynthesis. Proteins placed by automatic annotation (unreviewed entries).

Sub-pathway: 4-aminobenzoate from chorismate
Step 1 of 2: aminodeoxychorismate synthase (EC 2.6.1.85). Genes: I316_03593 (A0A1B9GU24)
  chorismate + L-glutamine = 4-amino-4-deoxychorismate + L-glutamate [RHEA:11672]

Sub-pathway: 7,8-dihydrofolate from 2-amino-4-hydroxy-6-hydroxymethyl-7,8-dihydropteridine diphosphate and 4-aminobenzoate
Step 1 of 2: dihydropteroate synthase (EC 2.5.1.15); 2-amino-4-hydroxy-6-hydroxymethyldihydropteridine diphosphokinase (EC 2.7.6.3). Genes: I316_05498 (A0A1B9GPB9)
  (7,8-dihydropterin-6-yl)methyl diphosphate + 4-aminobenzoate = 7,8-dihydropteroate + diphosphate [RHEA:19949]
  6-hydroxymethyl-7,8-dihydropterin + ATP = (7,8-dihydropterin-6-yl)methyl diphosphate + AMP + H(+) [RHEA:11412]

Not placed at a step:
Other members. Genes: I316_07581 (A0A1B9GI68)
